O-Antigen nucleotide sugar biosynthesis - Afipia carboxydohydrogena
KEGG pathway pcax00541
Organism: Afipia carboxydohydrogena (Prokaryotes > Bacteria > Alphaproteobacteria > Afipia)
The steps and any description are KEGG's general ones. This genome's genes are matched to them by orthology.
Class: Metabolism > Glycan biosynthesis and metabolism

## ADP-LDmanHep biosynthesis, sedoheptulose-7P => ADP-LDmanHep (module M00064, complete in this genome)
(1) Sedoheptulose 7-phosphate <=> D-glycero-beta-D-manno-Heptose 7-phosphate (R05645, EC 5.3.1.28). Catalysed by D-sedoheptulose 7-phosphate isomerase: AFIC_001072, AFIC_002643.
(2) D-glycero-beta-D-manno-Heptose 7-phosphate => D-glycero-beta-D-manno-Heptose 1,7-bisphosphate. ATP + D-glycero-beta-D-manno-Heptose 7-phosphate <=> ADP + D-glycero-beta-D-manno-Heptose 1,7-bisphosphate (R05646, EC 2.7.1.167). Catalysed by D-beta-D-heptose 7-phosphate kinase / D-beta-D-heptose 1-phosphate adenosyltransferase: rfaE1 (AFIC_001075).
(3) D-glycero-beta-D-manno-Heptose 1,7-bisphosphate => D-glycero-beta-D-manno-Heptose 1-phosphate. D-glycero-beta-D-manno-Heptose 1,7-bisphosphate + H2O <=> D-glycero-beta-D-manno-Heptose 1-phosphate + Orthophosphate (R05647, EC 3.1.3.82). Catalysed by D-glycero-D-manno-heptose 1,7-bisphosphate phosphatase: AFIC_001071.
(4) D-glycero-beta-D-manno-Heptose 1-phosphate => ADP-D-glycero-beta-D-manno-heptose. ATP + D-glycero-beta-D-manno-Heptose 1-phosphate <=> Diphosphate + ADP-D-glycero-beta-D-manno-heptose (R05644, EC 2.7.7.70). Catalysed by D-beta-D-heptose 7-phosphate kinase / D-beta-D-heptose 1-phosphate adenosyltransferase: rfaE1.
(5) ADP-D-glycero-beta-D-manno-heptose <=> ADP-L-glycero-beta-D-manno-heptose (R05176, EC 5.1.3.20). Catalysed by ADP-L-glycero-D-manno-heptose 6-epimerase: rfaD (AFIC_001074).

## dTDP-L-Rha biosynthesis, Glc-1P => dTDP-L-Rha (module M00793, complete in this genome)
(1) D-Glucose 1-phosphate => dTDP-glucose. dTTP + D-Glucose 1-phosphate <=> Diphosphate + dTDP-glucose (R02328, EC 2.7.7.24). Catalysed by glucose-1-phosphate thymidylyltransferase: rfbA (AFIC_003151).
(2) dTDP-glucose => dTDP-4-oxo-6-deoxy-D-glucose. dTDP-glucose <=> dTDP-4-oxo-6-deoxy-D-glucose + H2O (R06513, EC 4.2.1.46). Catalysed by dTDP-glucose 4,6-dehydratase: rfbB (AFIC_003149).
(3) dTDP-4-oxo-6-deoxy-D-glucose <=> dTDP-4-dehydro-beta-L-rhamnose (R06514, EC 5.1.3.13). Catalysed by dTDP-4-dehydrorhamnose 3,5-epimerase: AFIC_002426, rfbC (AFIC_003152).
(4) dTDP-4-dehydro-beta-L-rhamnose => dTDP-L-rhamnose. dTDP-L-rhamnose + NADP+ <=> dTDP-4-dehydro-beta-L-rhamnose + NADPH + H+ (R02777, EC 1.1.1.133). Catalysed by dTDP-4-dehydrorhamnose reductase: rfbD (AFIC_003150).

## CMP-KDO biosynthesis, ribulose-5P => CMP-KDO (module M00063, partly present)
(1) D-Ribulose 5-phosphate <=> D-Arabinose 5-phosphate. D-Arabinose 5-phosphate <=> D-Ribulose 5-phosphate (R01530, EC 5.3.1.13). Catalysed by arabinose-5-phosphate isomerase: AFIC_000733.
(2) D-Arabinose 5-phosphate => 3-Deoxy-D-manno-octulosonate 8-phosphate. 3-Deoxy-D-manno-octulosonate 8-phosphate + Orthophosphate <=> Phosphoenolpyruvate + D-Arabinose 5-phosphate + H2O (R03254, EC 2.5.1.55). Catalysed by 2-dehydro-3-deoxyphosphooctonate aldolase (KDO 8-P synthase): kdsA (AFIC_001613).
(3) 3-Deoxy-D-manno-octulosonate 8-phosphate => 3-Deoxy-D-manno-octulosonate. Reaction R03350. No gene is listed for this step.
(4) 3-Deoxy-D-manno-octulosonate => CMP-3-deoxy-D-manno-octulosonate. CTP + 3-Deoxy-D-manno-octulosonate <=> Diphosphate + CMP-3-deoxy-D-manno-octulosonate (R03351, EC 2.7.7.38). Catalysed by 3-deoxy-manno-octulosonate cytidylyltransferase (CMP-KDO synthetase): AFIC_000575.

## GDP-DDmanHep biosynthesis, sedoheptulose-7P => GDP-DDmanHep (module M01028, partly present)
(1) Sedoheptulose 7-phosphate <=> D-glycero-alpha-D-manno-Heptose 7-phosphate (R09769, EC 5.3.1.28). Catalysed by D-sedoheptulose 7-phosphate isomerase: AFIC_001072, AFIC_002643.
(2) D-glycero-alpha-D-manno-Heptose 7-phosphate => D-glycero-alpha-D-manno-Heptose 1,7-bisphosphate. Reaction R09770. No gene is listed for this step.
(3) D-glycero-alpha-D-manno-Heptose 1,7-bisphosphate => D-glycero-alpha-D-manno-Heptose 1-phosphate. D-glycero-alpha-D-manno-Heptose 1,7-bisphosphate + H2O <=> D-glycero-alpha-D-manno-Heptose 1-phosphate + Orthophosphate (R09771, EC 3.1.3.83). Catalysed by D-glycero-D-manno-heptose 1,7-bisphosphate phosphatase: AFIC_001071.
(4) D-glycero-alpha-D-manno-Heptose 1-phosphate => GDP-D-glycero-alpha-D-manno-heptose. Reaction R09772. No gene is listed for this step.

## Further reactions
UDP-glucose => UDP-glucuronate. UDP-glucose + H2O + 2 NAD+ <=> UDP-glucuronate + 2 NADH + 2 H+ (R00286, EC 1.1.1.22). Catalysed by UDPglucose 6-dehydrogenase: AFIC_000527.
UDP-2-acetamido-2-deoxy-alpha-D-ribo-hex-3-uluronate => UDP-2-acetamido-3-amino-2,3-dideoxy-alpha-D-glucuronate. UDP-2-acetamido-2-deoxy-alpha-D-ribo-hex-3-uluronate + L-Glutamate <=> UDP-2-acetamido-3-amino-2,3-dideoxy-alpha-D-glucuronate + 2-Oxoglutarate (R10141, EC 2.6.1.98). Catalysed by UDP-2-acetamido-2-deoxy-ribo-hexuluronate aminotransferase: AFIC_001080.
D-Mannose 1-phosphate <=> GDP-mannose. GTP + D-Mannose 1-phosphate <=> Diphosphate + GDP-mannose (R00885, EC 2.7.7.13). Catalysed by mannose-1-phosphate guanylyltransferase / mannose-6-phosphate isomerase: AFIC_001078.
D-Glucose 1-phosphate <=> UDP-glucose. UTP + D-Glucose 1-phosphate <=> Diphosphate + UDP-glucose (R00289, EC 2.7.7.9). Catalysed by UTP--glucose-1-phosphate uridylyltransferase: galU (AFIC_000738).
N-Acetyl-alpha-D-glucosamine 1-phosphate => UDP-N-acetyl-alpha-D-glucosamine. UTP + N-Acetyl-alpha-D-glucosamine 1-phosphate <=> Diphosphate + UDP-N-acetyl-alpha-D-glucosamine (R00416, EC 2.7.7.23). Catalysed by bifunctional UDP-N-acetylglucosamine pyrophosphorylase / glucosamine-1-phosphate N-acetyltransferase: glmU (AFIC_001686).

## Modules complete in this genome
ADP-LDmanHep biosynthesis, sedoheptulose-7P => ADP-LDmanHep (M00064)
dTDP-L-Rha biosynthesis, Glc-1P => dTDP-L-Rha (M00793)
